Organism: Psychromicrobium silvestre. Proteins placed by automatic annotation (unreviewed entries).

Member: 3-hydroxyisobutyrate dehydrogenase (EC 1.1.1.31). Genes: FHU41_001871 (A0A7Y9LU36)
  3-hydroxy-2-methylpropanoate + NAD(+) = 2-methyl-3-oxopropanoate + NADH + H(+) [RHEA:17681]

Pathway: L-valine degradation (amino-acid degradation) in Psychromicrobium silvestre.
